One subsystem of ihGlycopastoris (YeastsModels), a genome-scale metabolic model of Komagataella phaffii GS115: 24 reactions and 17 genes.

reaction | equation | compartment | EC | gene rule | PMID
L-proline:(acceptor) oxidoreductase | NAD+_C21H27N7O14P2 + L-Proline_C5H9NO2 => H+_H + NADH_C21H29N7O14P2 + (S)-1-Pyrroline-5-carboxylate_C5H7NO2 | mitochondrion | - | PAS_chr1-3_0269 | -
Non enzymatic | L-Glutamate 5-semialdehyde_C5H9NO3 <=> H2O_H2O + (S)-1-Pyrroline-5-carboxylate_C5H7NO2 | mitochondrion | - | - | -
L-Glutamate 5-semialdehyde:NAD+ oxidoreductase | NAD+_C21H27N7O14P2 + H2O_H2O + L-Glutamate 5-semialdehyde_C5H9NO3 <=> H+_H + NADH_C21H29N7O14P2 + L-Glutamate_C5H9NO4 | mitochondrion | - | (PAS_chr2-1_0853) or (PAS_chr4_0254) | -
Acetyl-CoA:L-glutamate N-acetyltransferase | Acetyl-CoA_C23H38N7O17P3S + L-Glutamate_C5H9NO4 => CoA_C21H36N7O16P3S + N-Acetyl-L-glutamate_C7H11NO5 | mitochondrion | - | PAS_chr1-4_0215 | -
ATP:N-acetyl-L-glutamate 5-phosphotransferase | ATP_C10H16N5O13P3 + N-Acetyl-L-glutamate_C7H11NO5 => ADP_C10H15N5O10P2 + N-Acetyl-L-glutamate 5-phosphate_C7H12NO8P | mitochondrion | - | PAS_chr2-1_0168 | -
N-Acetyl-L-glutamate-5-semialdehyde:NADP+ 5-oxidoreductase | H+_H + N-Acetyl-L-glutamate 5-phosphate_C7H12NO8P + NADPH_C21H30N7O17P3 => Orthophosphate_H3O4P + N-Acetyl-L-glutamate 5-semialdehyde_C7H11NO4 + NADP+_C21H28N7O17P3 | mitochondrion | - | PAS_chr2-1_0168 | -
N2-Acetyl-L-ornithine:2-oxoglutarate aminotransferase | L-Glutamate_C5H9NO4 + N-Acetyl-L-glutamate 5-semialdehyde_C7H11NO4 => 2-Oxoglutarate_C5H6O5 + N-Acetylornithine_C7H14N2O3 | mitochondrion | - | PAS_chr4_0645 | -
N2-Acetyl-L-ornithine:L-glutamate N-acetyltransferase | L-Glutamate_C5H9NO4 + N-Acetylornithine_C7H14N2O3 => N-Acetyl-L-glutamate_C7H11NO5 + L-Ornithine_C5H12N2O2 | mitochondrion | - | PAS_chr3_0176 | -
L-Proline,2-oxoglutarate:oxygen oxidoreductase (4-hydroxylating) | 2-Oxoglutarate_C5H6O5 + Oxygen_O2 + L-Proline_C5H9NO2 <=> CO2_CO2 + Succinate_C4H6O4 + trans-4-Hydroxy-L-proline_C5H9NO3 | cytosol | - | - | -
trans-4-Hydroxy-L-proline:NAD+ 5-oxidoreductase | NAD+_C21H27N7O14P2 + trans-4-Hydroxy-L-proline_C5H9NO3 => NADH_C21H29N7O14P2 + H+_H + L-1-Pyrroline-3-hydroxy-5-carboxylate_C5H7NO3 | cytosol | - | PAS_chr4_0398 | -
L-Proline:NADP+ 5-oxidoreductase | NADH_C21H29N7O14P2 + H+_H + (S)-1-Pyrroline-5-carboxylate_C5H7NO2 => NAD+_C21H27N7O14P2 + L-Proline_C5H9NO2 | cytosol | - | PAS_chr4_0398 | -
L-1-Pyrroline-3-hydroxy-5-carboxylate:NAD+ oxidoreductase | 2 H2O_H2O + NAD+_C21H27N7O14P2 + L-1-Pyrroline-3-hydroxy-5-carboxylate_C5H7NO3 => NADH_C21H29N7O14P2 + H+_H + L-erythro-4-Hydroxyglutamate_C5H9NO5 | cytosol | - | (PAS_chr2-1_0853) or (PAS_chr4_0254) | -
L-Glutamate-5-semialdehyde:NADP+ 5-oxidoreductase (phosphorylationg) | H+_H + NADPH_C21H30N7O17P3 + L-Glutamyl 5-phosphate_C5H10NO7P => Orthophosphate_H3O4P + NADP+_C21H28N7O17P3 + L-Glutamate 5-semialdehyde_C5H9NO3 | cytosol | - | PAS_chr4_0665 | -
Non enzymatic | L-Glutamate 5-semialdehyde_C5H9NO3 <=> H2O_H2O + (S)-1-Pyrroline-5-carboxylate_C5H7NO2 | cytosol | - | - | -
N2-Acetyl-L-ornithine amidohydrolase | H2O_H2O + N-Acetylornithine_C7H14N2O3 => Acetate_C2H4O2 + L-Ornithine_C5H12N2O2 | cytosol | - | PAS_chr1-1_0129 | -
Carbamoyl-phosphate:L-ornithine carbamoyltransferase | Carbamoyl phosphate_CH4NO5P + L-Ornithine_C5H12N2O2 => Orthophosphate_H3O4P + L-Citrulline_C6H13N3O3 | cytosol | - | PAS_chr3_0623 | -
L-Ornithine:2-oxo-acid aminotransferase | 2-Oxoglutarate_C5H6O5 + L-Ornithine_C5H12N2O2 => L-Glutamate_C5H9NO4 + L-Glutamate 5-semialdehyde_C5H9NO3 | cytosol | - | PAS_chr3_0410 | -
ATP:L-glutamate 5-phosphotransferase | ATP_C10H16N5O13P3 + L-Glutamate_C5H9NO4 => ADP_C10H15N5O10P2 + L-Glutamyl 5-phosphate_C5H10NO7P | cytosol | - | PAS_chr3_0294 | -
L-ornithine carboxy-lyase (putrescine-forming) | L-Ornithine_C5H12N2O2 => CO2_CO2 + Putrescine_C4H12N2 | cytosol | - | PAS_chr3_0417 | -
Urea:carbon-dioxide ligase (ADP-forming) | ATP_C10H16N5O13P3 + CO2_CO2 + Urea_CH4N2O => ADP_C10H15N5O10P2 + Orthophosphate_H3O4P + Urea-1-carboxylate_C2H4N2O3 | cytosol | - | PAS_chr4_0173 | -
urea-1-carboxylate amidohydrolase | H2O_H2O + Urea-1-carboxylate_C2H4N2O3 => 2 CO2_CO2 + 2 NH3_H3N | cytosol | - | PAS_chr4_0173 | -
L-Arginine amidinohydrolase | H2O_H2O + L-Arginine_C6H14N4O2 => L-Ornithine_C5H12N2O2 + Urea_CH4N2O | cytosol | - | (PAS_chr2-2_0288) or (PAS_chr4_0684) | -
L-erythro-4-Hydroxyglutamate:2-oxoglutarate aminotransferase | 2-Oxoglutarate_C5H6O5 + L-erythro-4-Hydroxyglutamate_C5H9NO5 => L-Glutamate_C5H9NO4 + D-4-Hydroxy-2-oxoglutarate_C5H6O6 | cytosol | - | PAS_chr4_0645 | -
D-4-Hydroxy-2-oxoglutarate glyoxylate-lyase | D-4-Hydroxy-2-oxoglutarate_C5H6O6 => Pyruvate_C3H4O3 + Glyoxylate_C2H2O3 | cytosol | - | - | -

Genes: PAS_chr2-1_0168, PAS_chr4_0665, PAS_chr2-1_0853, PAS_chr4_0254, PAS_chr4_0398, PAS_chr1-3_0269, PAS_chr3_0623, PAS_chr1-4_0215, PAS_chr3_0176, PAS_chr4_0645, PAS_chr3_0410, PAS_chr3_0294, PAS_chr1-1_0129, PAS_chr4_0173, PAS_chr2-2_0288, PAS_chr4_0684, PAS_chr3_0417

Subsystem: Arginine and proline metabolism